Vitamins and Cofactor Biosynthesis in Nonlabens dokdonensis DSW 6
Subsystem of EMBL GEMs Nonlabens dokdonensis DSW 6, a genome-scale metabolic model of Nonlabens dokdonensis DSW 6. It holds 6 reactions and 4 genes.
The model file names no subsystems; reactions are grouped by the subsystem or pathway that their identifiers have in BiGG, VMH, KEGG or MetaCyc, so a group may be only a fragment of its pathway.

- Coenzyme A + H2O → 2 H+ + Pantetheine 4'-phosphate + Adenosine 3',5'-bisphosphate in the cytosol. Acyl Carrier Protein Synthase (EC 3.6.1.-), encoded by WP_015363084.1.
- 2 S-Adenosyl-L-methionine + Coproporphyrinogen III + 2 Nicotinamide adenine dinucleotide phosphate - reduced + 2 Ferredoxin (oxidized form 4:2) → 2 CO2 + 2 5'-Deoxyadenosine + 2 H+ + 2 L-Methionine + 2 Nicotinamide adenine dinucleotide phosphate + Protoporphyrinogen IX + 2 Ferredoxin (reduced form 4:2) in the cytosol. Oxygen Independent coproporphyrinogen-III oxidase, encoded by WP_041567009.1.
- 4-Amino-5-hydroxymethyl-2-methylpyrimidine + CTP → 4-Amino-2-methyl-5-phosphomethylpyrimidine + CDP + H+ in the cytosol. Hydroxymethylpyrimidine kinase (CTP), encoded by WP_015363816.1.
- 4-Amino-5-hydroxymethyl-2-methylpyrimidine + UTP → 4-Amino-2-methyl-5-phosphomethylpyrimidine + H+ + UDP in the cytosol. Hydroxymethylpyrimidine kinase (UTP), encoded by WP_015363816.1.
- 4-Amino-5-hydroxymethyl-2-methylpyrimidine + GTP → 4-Amino-2-methyl-5-phosphomethylpyrimidine + GDP + H+ in the cytosol. Hydroxymethylpyrimidine kinase (GTP), encoded by WP_015363816.1.
- D-4'-Phosphopantothenate + CTP + L-Cysteine → N-((R)-4-Phosphopantothenoyl)-L-cysteine + CDP + H+ + Phosphate in the cytosol. Phosphopantothenate-cysteine ligase (EC 6.3.2.5), encoded by WP_015364215.1.